C5-Branched dibasic acid metabolism - Methylomonas montana
KEGG pathway mmot00660
Organism: Methylomonas montana (Prokaryotes > Bacteria > other Gammaproteobacteria > Methylomonas)
Projected from a reference pathway through KEGG orthologs, so not all of it need apply to this organism.
Class: Metabolism > Carbohydrate metabolism

Isoleucine biosynthesis, pyruvate => 2-oxobutanoate (module M00535, complete in this genome)
1) Pyruvate => (R)-2-Methylmalate. Acetyl-CoA + Pyruvate + H2O <=> (R)-2-Methylmalate + CoA (R07399, EC 2.3.3.21). Catalysed by (R)-citramalate synthase: QZJ86_12370.
2) (R)-2-Methylmalate <=> 2-Methylmaleate. (R)-2-Methylmalate <=> 2-Methylmaleate + H2O (R03896, EC 4.2.1.35). Catalysed by 3-isopropylmalate/(R)-2-methylmalate dehydratase large subunit: leuC (QZJ86_17795); 3-isopropylmalate/(R)-2-methylmalate dehydratase small subunit: leuD (QZJ86_17800).
3) 2-Methylmaleate <=> D-erythro-3-Methylmalate. 2-Methylmaleate + H2O <=> D-erythro-3-Methylmalate (R03898, EC 4.2.1.35). Catalysed by 3-isopropylmalate/(R)-2-methylmalate dehydratase large subunit: leuC; 3-isopropylmalate/(R)-2-methylmalate dehydratase small subunit: leuD.
4) D-erythro-3-Methylmalate <=> 2-Oxobutanoate. 2-Oxobutanoate + CO2 + NADH + H+ <=> D-erythro-3-Methylmalate + NAD+ (R00994, EC 1.1.1.85). Catalysed by 3-isopropylmalate dehydrogenase: leuB (QZJ86_12375), leuB (QZJ86_17805).

Further reactions
Pyruvate => (S)-2-Acetolactate. (S)-2-Acetolactate + CO2 <=> 2 Pyruvate (R00226, EC 2.2.1.6). Catalysed by acetolactate synthase I/II/III large subunit: QZJ86_05420; acetolactate synthase I/III small subunit: ilvN (QZJ86_05415).
Propanoyl-CoA + Glyoxylate <=> L-erythro-3-Methylmalyl-CoA (R00934, EC 4.1.3.24). Catalysed by malyl-CoA/(S)-citramalyl-CoA lyase: QZJ86_13270.
Itaconate <=> Itaconyl-CoA. ATP + Itaconate + CoA <=> ADP + Orthophosphate + Itaconyl-CoA (R02404, EC 6.2.1.5). Catalysed by succinyl-CoA synthetase alpha subunit: sucD (QZJ86_17280); succinyl-CoA synthetase beta subunit: sucC (QZJ86_17275).
(3S)-Citramalyl-CoA <=> Pyruvate. (3S)-Citramalyl-CoA <=> Acetyl-CoA + Pyruvate (R00237, EC 4.1.3.25). Catalysed by malyl-CoA/(S)-citramalyl-CoA lyase: QZJ86_13270.

Modules complete in this genome
Isoleucine biosynthesis, pyruvate => 2-oxobutanoate (M00535)
